Organism: Zostera marina
Source: MapMan bin assignment (PLAZA 5.0)

Genes assigned to this bin (1):
- Zosma04g23920

MapMan bin: Protein modification > phosphorylation > protein tyrosine phosphatase (PTP) superfamily > PTP phosphatase (SSU72)
Identifier: 18.4.24.3
Parent bin: Protein modification > phosphorylation > protein tyrosine phosphatase (PTP) superfamily
